Pathway: Purine metabolism - Solanum stenotomum
KEGG pathway sstn00230
Organism: Solanum stenotomum (Eukaryotes > Plants > Eudicots > Nightshade family)
Derived from the reference map by orthology, which does not show that the pathway is active here.
Class: Metabolism > Nucleotide metabolism

[De novo purine biosynthesis, PRPP + glutamine => IMP (module M00048, complete in this genome)]
1. 5-Phospho-alpha-D-ribose 1-diphosphate + L-Glutamine => 5-Phosphoribosylamine. 5-Phosphoribosylamine + Diphosphate + L-Glutamate <=> L-Glutamine + 5-Phospho-alpha-D-ribose 1-diphosphate + H2O (R01072, EC 2.4.2.14). Catalysed by amidophosphoribosyltransferase: 125862458, 125871452.
2. 5-Phosphoribosylamine => 5'-Phosphoribosylglycinamide. ATP + 5-Phosphoribosylamine + Glycine <=> ADP + Orthophosphate + 5'-Phosphoribosylglycinamide (R04144, EC 6.3.4.13). Catalysed by phosphoribosylamine---glycine ligase: 125844318.
3. 5'-Phosphoribosylglycinamide => 5'-Phosphoribosyl-N-formylglycinamide. 10-Formyltetrahydrofolate + 5'-Phosphoribosylglycinamide <=> Tetrahydrofolate + 5'-Phosphoribosyl-N-formylglycinamide (R04325, EC 2.1.2.2). Catalysed by phosphoribosylglycinamide formyltransferase: 125844150.
4. 5'-Phosphoribosyl-N-formylglycinamide => 2-(Formamido)-N1-(5'-phosphoribosyl)acetamidine. ATP + 5'-Phosphoribosyl-N-formylglycinamide + L-Glutamine + H2O <=> ADP + Orthophosphate + 2-(Formamido)-N1-(5'-phosphoribosyl)acetamidine + L-Glutamate (R04463, EC 6.3.5.3). Catalysed by phosphoribosylformylglycinamidine synthase: 125849510, 125878326.
5. 2-(Formamido)-N1-(5'-phosphoribosyl)acetamidine => Aminoimidazole ribotide. ATP + 2-(Formamido)-N1-(5'-phosphoribosyl)acetamidine <=> ADP + Orthophosphate + Aminoimidazole ribotide (R04208, EC 6.3.3.1). Catalysed by phosphoribosylformylglycinamidine cyclo-ligase: 125845923, 125849913.
6. Aminoimidazole ribotide => 5-Carboxyamino-1-(5-phospho-D-ribosyl)imidazole. Reaction R07404. No gene is listed for this step.
7. 5-Carboxyamino-1-(5-phospho-D-ribosyl)imidazole <=> 1-(5-Phospho-D-ribosyl)-5-amino-4-imidazolecarboxylate. Reaction R07405. No gene is listed for this step.
- Alternative to steps 6-7: Aminoimidazole ribotide <=> 1-(5-Phospho-D-ribosyl)-5-amino-4-imidazolecarboxylate. 1-(5-Phospho-D-ribosyl)-5-amino-4-imidazolecarboxylate <=> Aminoimidazole ribotide + CO2 (R04209, EC 4.1.1.21). Catalysed by phosphoribosylaminoimidazole carboxylase: 125844841.
8. 1-(5-Phospho-D-ribosyl)-5-amino-4-imidazolecarboxylate <=> 1-(5'-Phosphoribosyl)-5-amino-4-(N-succinocarboxamide)-imidazole. ATP + 1-(5-Phospho-D-ribosyl)-5-amino-4-imidazolecarboxylate + L-Aspartate <=> ADP + Orthophosphate + 1-(5'-Phosphoribosyl)-5-amino-4-(N-succinocarboxamide)-imidazole (R04591, EC 6.3.2.6). Catalysed by phosphoribosylaminoimidazole-succinocarboxamide synthase: 125845982.
9. 1-(5'-Phosphoribosyl)-5-amino-4-(N-succinocarboxamide)-imidazole <=> 1-(5'-Phosphoribosyl)-5-amino-4-imidazolecarboxamide. 1-(5'-Phosphoribosyl)-5-amino-4-(N-succinocarboxamide)-imidazole <=> Fumarate + 1-(5'-Phosphoribosyl)-5-amino-4-imidazolecarboxamide (R04559, EC 4.3.2.2). Catalysed by adenylosuccinate lyase: 125876005.
10. 1-(5'-Phosphoribosyl)-5-amino-4-imidazolecarboxamide => 1-(5'-Phosphoribosyl)-5-formamido-4-imidazolecarboxamide. 10-Formyltetrahydrofolate + 1-(5'-Phosphoribosyl)-5-amino-4-imidazolecarboxamide <=> Tetrahydrofolate + 1-(5'-Phosphoribosyl)-5-formamido-4-imidazolecarboxamide (R04560, EC 2.1.2.3). Catalysed by phosphoribosylaminoimidazolecarboxamide formyltransferase / IMP cyclohydrolase: 125841236.
11. 1-(5'-Phosphoribosyl)-5-formamido-4-imidazolecarboxamide <=> IMP. IMP + H2O <=> 1-(5'-Phosphoribosyl)-5-formamido-4-imidazolecarboxamide (R01127, EC 3.5.4.10). Catalysed by phosphoribosylaminoimidazolecarboxamide formyltransferase / IMP cyclohydrolase: 125841236.

[Guanine ribonucleotide biosynthesis, IMP => GDP,GTP (module M00050, complete in this genome)]
1. IMP => Xanthosine 5'-phosphate. IMP + NAD+ + H2O <=> Xanthosine 5'-phosphate + NADH + H+ (R01130, EC 1.1.1.205). Catalysed by IMP dehydrogenase: 125864956.
2. Xanthosine 5'-phosphate => GMP. ATP + Xanthosine 5'-phosphate + Ammonia <=> AMP + Diphosphate + GMP (R01230, EC 6.3.5.2). Catalysed by GMP synthase (glutamine-hydrolysing): 125841686. Alternatively: ATP + Xanthosine 5'-phosphate + L-Glutamine + H2O <=> AMP + Diphosphate + GMP + L-Glutamate (R01231, EC 6.3.5.2). Catalysed by GMP synthase (glutamine-hydrolysing): 125841686.
3. GMP <=> GDP. ATP + GMP <=> ADP + GDP (R00332, EC 2.7.4.8). Catalysed by guanylate kinase: 125845166, 125851606, 125857441, 125866354.
4. GDP <=> GTP. ATP + GDP <=> ADP + GTP (R00330, EC 2.7.4.6). Catalysed by nucleoside-diphosphate kinase: 125841781, 125857586, 125868850, 125873150, 125878363.

[Adenine ribonucleotide biosynthesis, IMP => ADP,ATP (module M00049, complete in this genome)]
1. IMP => N6-(1,2-Dicarboxyethyl)-AMP. GTP + IMP + L-Aspartate <=> GDP + Orthophosphate + N6-(1,2-Dicarboxyethyl)-AMP (R01135, EC 6.3.4.4). Catalysed by adenylosuccinate synthase: 125848073, 125866060.
2. N6-(1,2-Dicarboxyethyl)-AMP => AMP. N6-(1,2-Dicarboxyethyl)-AMP <=> Fumarate + AMP (R01083, EC 4.3.2.2). Catalysed by adenylosuccinate lyase: 125876005.
3. AMP <=> ADP. ATP + AMP <=> 2 ADP (R00127, EC 2.7.4.3). Catalysed by adenylate kinase: 125845077, 125846656, 125850338, 125855346, 125858005, 125860458, 125866843, 125871374, 125872664; adenylate kinase: 125844286, 125864021, 125873417.
4. ADP <=> ATP. ATP + NDP <=> ADP + Nucleoside triphosphate (R00331, EC 2.7.4.6). Catalysed by nucleoside-diphosphate kinase: 125841781, 125857586, 125868850, 125873150, 125878363.

[Deoxyribonucleotide biosynthesis, ADP/GDP/CDP/UDP => dATP/dGTP/dCTP/dUTP (module M00053, complete in this genome)]
1. ADP => dADP. dADP + Thioredoxin disulfide + H2O <=> Thioredoxin + ADP (R02017, EC 1.17.4.1). Catalysed by ribonucleoside-diphosphate reductase subunit M1: 125855009, 125855430; ribonucleoside-diphosphate reductase subunit M2: 125848587, 125869939.
2. dADP <=> dATP. ATP + dADP <=> ADP + dATP (R01137, EC 2.7.4.6). Catalysed by nucleoside-diphosphate kinase: 125841781, 125857586, 125868850, 125873150, 125878363.
3. New starting compound: GDP => dGDP. dGDP + Thioredoxin disulfide + H2O <=> GDP + Thioredoxin (R02019, EC 1.17.4.1). Catalysed by ribonucleoside-diphosphate reductase subunit M1: 125855009, 125855430; ribonucleoside-diphosphate reductase subunit M2: 125848587, 125869939.
4. dGDP <=> dGTP. ATP + dGDP <=> ADP + dGTP (R01857, EC 2.7.4.6). Catalysed by nucleoside-diphosphate kinase: 125841781, 125857586, 125868850, 125873150, 125878363.
5. New starting compound: CDP => dCDP. dCDP + Thioredoxin disulfide + H2O <=> Thioredoxin + CDP (R02024, EC 1.17.4.1). Catalysed by ribonucleoside-diphosphate reductase subunit M1: 125855009, 125855430; ribonucleoside-diphosphate reductase subunit M2: 125848587, 125869939.
6. dCDP => dCTP. ATP + dCDP <=> ADP + dCTP (R02326, EC 2.7.4.6). Catalysed by nucleoside-diphosphate kinase: 125841781, 125857586, 125868850, 125873150, 125878363.
7. New starting compound: UDP => dUDP. dUDP + Thioredoxin disulfide + H2O <=> Thioredoxin + UDP (R02018, EC 1.17.4.1). Catalysed by ribonucleoside-diphosphate reductase subunit M1: 125855009, 125855430; ribonucleoside-diphosphate reductase subunit M2: 125848587, 125869939.
8. dUDP => dUTP. ATP + dUDP <=> ADP + dUTP (R02331, EC 2.7.4.6). Catalysed by nucleoside-diphosphate kinase: 125841781, 125857586, 125868850, 125873150, 125878363.

[Adenine ribonucleotide degradation, AMP => Urate (module M00958, partly present)]
1. AMP => IMP. AMP + H2O <=> IMP + Ammonia (R00181, EC 3.5.4.6). Catalysed by AMP deaminase: 125867650, 125871605.
2. IMP => Inosine. IMP + H2O <=> Inosine + Orthophosphate (R01126, EC 3.1.3.5). Catalysed by 5'/3'-nucleotidase: 125859666, 125871428, 125873172, 125874431, 125874433.
3. From the substrate of step 1: AMP => Adenosine. AMP + H2O <=> Adenosine + Orthophosphate (R00183, EC 3.1.3.5). Catalysed by 5'/3'-nucleotidase: 125859666, 125871428, 125873172, 125874431, 125874433.
4. Adenosine => Inosine. Reaction R01560. No gene is listed for this step.
5. Inosine <=> Hypoxanthine. Reaction R01863. No gene is listed for this step.
6. Hypoxanthine => Xanthine. Hypoxanthine + NAD+ + H2O <=> Xanthine + NADH + H+ (R01768, EC 1.17.1.4). Catalysed by xanthine dehydrogenase/oxidase: 125845232. Alternatively: Hypoxanthine + Oxygen + H2O <=> Xanthine + Hydrogen peroxide (R01769, EC 1.17.3.2). Catalysed by xanthine dehydrogenase/oxidase: 125845232.
7. Xanthine => Urate. Xanthine + NAD+ + H2O <=> Urate + NADH + H+ (R02103, EC 1.17.1.4). Catalysed by xanthine dehydrogenase/oxidase: 125845232. Alternatively: Xanthine + H2O + Oxygen <=> Urate + Hydrogen peroxide (R02107, EC 1.17.3.2). Catalysed by xanthine dehydrogenase/oxidase: 125845232.

[Purine degradation, xanthine => urea (module M00546, partly present)]
1. Xanthine => Urate. Reaction R02103 (125845232), as in step 7 of module M00958. Alternatively: Reaction R02107 (125845232), as in step 7 of module M00958.
2. Urate => 5-Hydroxyisourate. Urate + Oxygen + H2O <=> 5-Hydroxyisourate + Hydrogen peroxide (R02106, EC 1.7.3.3). Catalysed by urate oxidase: 125851616.
3. 5-Hydroxyisourate => 5-Hydroxy-2-oxo-4-ureido-2,5-dihydro-1H-imidazole-5-carboxylate. 5-Hydroxyisourate + H2O <=> 5-Hydroxy-2-oxo-4-ureido-2,5-dihydro-1H-imidazole-5-carboxylate (R06601, EC 3.5.2.17). Catalysed by 5-hydroxyisourate hydrolase / 2-oxo-4-hydroxy-4-carboxy-5-ureidoimidazoline decarboxylase: 125847733.
4. 5-Hydroxy-2-oxo-4-ureido-2,5-dihydro-1H-imidazole-5-carboxylate => (S)-Allantoin. 5-Hydroxy-2-oxo-4-ureido-2,5-dihydro-1H-imidazole-5-carboxylate <=> (S)-Allantoin + CO2 (R06604, EC 4.1.1.97). Catalysed by 5-hydroxyisourate hydrolase / 2-oxo-4-hydroxy-4-carboxy-5-ureidoimidazoline decarboxylase: 125847733.
5. (S)-Allantoin <=> Allantoate. (S)-Allantoin + H2O <=> Allantoate (R02425, EC 3.5.2.5). Catalysed by allantoinase: 125846258.
6. Allantoate <=> Urea. Reaction R02422. No gene is listed for this step.

[Further reactions]
- GMP => Guanosine. GMP + H2O <=> Guanosine + Orthophosphate (R01227, EC 3.1.3.5). Catalysed by 5'/3'-nucleotidase: 125859666, 125871428, 125873172, 125874431, 125874433.
- D-Ribose 5-phosphate => 5-Phospho-alpha-D-ribose 1-diphosphate. ATP + D-Ribose 5-phosphate <=> AMP + 5-Phospho-alpha-D-ribose 1-diphosphate (R01049, EC 2.7.6.1). Catalysed by ribose-phosphate pyrophosphokinase: 125842325, 125865189, 125875071.
- 1-(5'-Phosphoribosyl)-5-amino-4-imidazolecarboxamide <=> 5-Amino-4-imidazolecarboxyamide. 1-(5'-Phosphoribosyl)-5-amino-4-imidazolecarboxamide + Diphosphate <=> 5-Amino-4-imidazolecarboxyamide + 5-Phospho-alpha-D-ribose 1-diphosphate (R04378, EC 2.4.2.7). Catalysed by adenine phosphoribosyltransferase: 125854945, 125878459.
- Hypoxanthine => IMP. IMP + Diphosphate <=> Hypoxanthine + 5-Phospho-alpha-D-ribose 1-diphosphate (R01132, EC 2.4.2.8). Catalysed by hypoxanthine phosphoribosyltransferase: 125855177.
- dAMP <=> dADP. ATP + dAMP <=> ADP + dADP (R01547, EC 2.7.4.3). Catalysed by adenylate kinase: 125845077, 125846656, 125850338, 125855346, 125858005, 125860458, 125866843, 125871374, 125872664; adenylate kinase: 125844286, 125864021, 125873417.
- dAMP <=> Deoxyadenosine. dAMP + H2O <=> Deoxyadenosine + Orthophosphate (R02088, EC 3.1.3.5, 3.1.3.89). Catalysed by 5'/3'-nucleotidase: 125859666, 125871428, 125873172, 125874431, 125874433; 5'-deoxynucleotidase: 125869124, 125876060.
- Adenine => 8-Hydroxyadenine. Adenine + NAD+ + H2O <=> 8-Hydroxyadenine + NADH + H+ (R12987, EC 1.17.1.4). Catalysed by xanthine dehydrogenase/oxidase: 125845232.
- 8-Hydroxyadenine => 2,8-Dihydroxyadenine. 8-Hydroxyadenine + NAD+ + H2O <=> 2,8-Dihydroxyadenine + NADH + H+ (R12988, EC 1.17.1.4). Catalysed by xanthine dehydrogenase/oxidase: 125845232.
- 8-Hydroxyadenine => 2,8-Dihydroxyadenine. 8-Hydroxyadenine + H2O + Oxygen <=> 2,8-Dihydroxyadenine + Hydrogen peroxide (R12990, EC 1.17.3.2). Catalysed by xanthine dehydrogenase/oxidase: 125845232.
- Adenine => 8-Hydroxyadenine. Adenine + H2O + Oxygen <=> 8-Hydroxyadenine + Hydrogen peroxide (R12989, EC 1.17.3.2). Catalysed by xanthine dehydrogenase/oxidase: 125845232.
- AMP <=> Adenine. AMP + Diphosphate <=> Adenine + 5-Phospho-alpha-D-ribose 1-diphosphate (R00190, EC 2.4.2.7). Catalysed by adenine phosphoribosyltransferase: 125854945, 125878459.
- Adenosine <=> AMP. ATP + Adenosine <=> ADP + AMP (R00185, EC 2.7.1.20). Catalysed by adenosine kinase: 125865226, 125871463.
- Xanthine => Xanthosine 5'-phosphate. Xanthosine 5'-phosphate + Diphosphate <=> Xanthine + 5-Phospho-alpha-D-ribose 1-diphosphate (R02142, EC 2.4.2.8). Catalysed by hypoxanthine phosphoribosyltransferase: 125855177.
- Xanthosine 5'-phosphate => Xanthosine. Xanthosine 5'-phosphate + H2O <=> Xanthosine + Orthophosphate (R02719, EC 3.1.3.5). Catalysed by 5'/3'-nucleotidase: 125859666, 125871428, 125873172, 125874431, 125874433.
- Allantoate => (S)-Ureidoglycine. Allantoate + H2O <=> (S)-Ureidoglycine + Ammonia + CO2 (R02423, EC 3.5.3.9). Catalysed by allantoate deiminase: 125846451.
- (S)-Ureidoglycine => (S)-Ureidoglycolate. (S)-Ureidoglycine + H2O <=> (S)-Ureidoglycolate + Ammonia (R05554, EC 3.5.3.26). Catalysed by (S)-ureidoglycine aminohydrolase: 125841448.
- (S)-Ureidoglycolate <=> Ammonia + CO2 + Glyoxylate. (S)-Ureidoglycolate + H2O <=> Glyoxylate + 2 Ammonia + CO2 (R00469, EC 3.5.1.116). Catalysed by ureidoglycolate amidohydrolase: 125871891.
- Urea => HCO3- + Ammonia. Urea + 2 H2O <=> HCO3- + 2 Ammonia (R13420, EC 3.5.1.5). Catalysed by urease: 125866834.
- ADP => AMP. ADP + H2O <=> AMP + Orthophosphate (R00122, EC 3.6.1.5). Catalysed by apyrase: 125866998; apyrase: 125847650, 125848478, 125861971, 125863115, 125863120, 125878194.
- P1,P4-Bis(5'-adenosyl)tetraphosphate => ATP. P1,P4-Bis(5'-adenosyl)tetraphosphate + H2O <=> ATP + AMP (R00184, EC 3.6.1.17). Catalysed by bis(5'-nucleosidyl)-tetraphosphatase: 125867384.
- ATP => ADP. ATP + H2O <=> ADP + Orthophosphate (R00086, EC 3.6.1.15, 3.6.1.5). Catalysed by apyrase: 125866998; nucleoside-triphosphatase: 125858578; apyrase: 125847650, 125848478, 125861971, 125863115, 125863120, 125878194.
- ATP => AMP. ATP + H2O <=> AMP + Diphosphate (R00087, EC 3.6.1.9). Catalysed by ectonucleotide pyrophosphatase/phosphodiesterase family member 1/3: 125876683.
- Guanine => GMP. GMP + Diphosphate <=> Guanine + 5-Phospho-alpha-D-ribose 1-diphosphate (R01229, EC 2.4.2.8). Catalysed by hypoxanthine phosphoribosyltransferase: 125855177.
- Guanosine => Xanthosine. Guanosine + H2O <=> Xanthosine + Ammonia (R02145, EC 3.5.4.15). Catalysed by guanosine deaminase: 125853374.
- GDP => GMP. GDP + H2O <=> GMP + Orthophosphate (R00328, EC 3.6.1.5). Catalysed by apyrase: 125866998; apyrase: 125847650, 125848478, 125861971, 125863115, 125863120, 125878194.
- dGTP => dGMP. dGTP + H2O <=> dGMP + Diphosphate (R01855, EC 3.6.1.-). Catalysed by XTP/dITP diphosphohydrolase: 125870910.
- dGMP <=> Deoxyguanosine. dGMP + H2O <=> Deoxyguanosine + Orthophosphate (R01968, EC 3.1.3.5, 3.1.3.89). Catalysed by 5'/3'-nucleotidase: 125859666, 125871428, 125873172, 125874431, 125874433; 5'-deoxynucleotidase: 125869124, 125876060.
- dGMP <=> dGDP. ATP + dGMP <=> ADP + dGDP (R02090, EC 2.7.4.8). Catalysed by guanylate kinase: 125845166, 125851606, 125857441, 125866354.
- N6-Succino-2-amino-2'-deoxyadenylate => dZMP. N6-Succino-2-amino-2'-deoxyadenylate <=> dZMP + Fumarate (R12851, EC 4.3.2.2). Catalysed by adenylosuccinate lyase: 125876005.
- dZMP => dZDP. dZMP + ATP <=> dZDP + ADP (R12852, EC 2.7.4.8). Catalysed by guanylate kinase: 125845166, 125851606, 125857441, 125866354.
- dZDP => dZTP. dZDP + ATP <=> dZTP + ADP (R12853, EC 2.7.4.6). Catalysed by nucleoside-diphosphate kinase: 125841781, 125857586, 125868850, 125873150, 125878363.
- GTP => GDP. GTP + H2O <=> GDP + Orthophosphate (R00335, EC 3.6.1.5). Catalysed by apyrase: 125866998; apyrase: 125847650, 125848478, 125861971, 125863115, 125863120, 125878194.
- GTP => GMP. GTP + H2O <=> GMP + Diphosphate (R00426, EC 3.6.1.9). Catalysed by ectonucleotide pyrophosphatase/phosphodiesterase family member 1/3: 125876683.
- GTP => Guanosine 3'-diphosphate 5'-triphosphate. ATP + GTP <=> AMP + Guanosine 3'-diphosphate 5'-triphosphate (R00429, EC 2.7.6.5). Catalysed by GTP pyrophosphokinase: 125852912, 125857474, 125862188, 125870235.
- Guanosine 3'-diphosphate 5'-triphosphate <=> Guanosine 3',5'-bis(diphosphate). Guanosine 3'-diphosphate 5'-triphosphate + H2O <=> Guanosine 3',5'-bis(diphosphate) + Orthophosphate (R03409, EC 3.6.1.11). Catalysed by exopolyphosphatase: 125847291.
- GTP => 3',5'-Cyclic GMP. GTP <=> 3',5'-Cyclic GMP + Diphosphate (R00434, EC 4.6.1.2). Catalysed by phytosulfokine receptor 1: 125866209; leucine-rich repeat receptor-like protein kinase PEPR: 125857786, 125858276, 125858277; guanylate cyclase: 125859466.
- GTP => P1,P4-Bis(5'-guanosyl) tetraphosphate. P1,P4-Bis(5'-guanosyl) tetraphosphate + H2O <=> GTP + GMP (R01232, EC 3.6.1.17). Catalysed by bis(5'-nucleosidyl)-tetraphosphatase: 125867384.
- P1,P3-Bis(5'-adenosyl) triphosphate => ADP. P1,P3-Bis(5'-adenosyl) triphosphate + H2O <=> ADP + AMP (R00187, EC 3.6.1.29). Catalysed by bis(5'-adenosyl)-triphosphatase: 125870456.
- ITP => IDP. ITP + H2O <=> IDP + Orthophosphate (R00719, EC 3.6.1.5). Catalysed by apyrase: 125866998; apyrase: 125847650, 125848478, 125861971, 125863115, 125863120, 125878194.
- IDP <=> ITP. ATP + IDP <=> ADP + ITP (R00722, EC 2.7.4.6). Catalysed by nucleoside-diphosphate kinase: 125841781, 125857586, 125868850, 125873150, 125878363.
- ITP => IMP. ITP + H2O <=> IMP + Diphosphate (R00720, EC 3.6.1.66). Catalysed by XTP/dITP diphosphohydrolase: 125870910.
- IDP => IMP. IDP + H2O <=> IMP + Orthophosphate (R00961, EC 3.6.1.5). Catalysed by apyrase: 125866998; apyrase: 125847650, 125848478, 125861971, 125863115, 125863120, 125878194.
- ADP-ribose => D-Ribose 5-phosphate. ADP-ribose + H2O <=> AMP + D-Ribose 5-phosphate (R01054, EC 3.6.1.13, 3.6.1.53). Catalysed by manganese-dependent ADP-ribose/CDP-alcohol diphosphatase: 125860041; ADP-ribose/FAD diphosphatase: 125859727; ADP-ribose/NAD+ diphosphatase: 125852364, 125864294, 125867889.
- ADP-ribose => alpha-D-Ribose 1-phosphate. ADP-ribose + H2O <=> alpha-D-Ribose 1-phosphate + AMP (R01885, EC 3.6.1.21). Catalysed by ADP-sugar diphosphatase: 125878223.
- alpha-D-Ribose 1-phosphate <=> D-Ribose 5-phosphate (R01057, EC 5.4.2.2). Catalysed by phosphoglucomutase: 125854432, 125861007.
- P1,P4-Bis(5'-xanthosyl) tetraphosphate => XTP. P1,P4-Bis(5'-xanthosyl) tetraphosphate + H2O <=> XTP + Xanthosine 5'-phosphate (R02805, EC 3.6.1.17). Catalysed by bis(5'-nucleosidyl)-tetraphosphatase: 125867384.
- XTP => Xanthosine 5'-phosphate. XTP + H2O <=> Xanthosine 5'-phosphate + Diphosphate (R02720, EC 3.6.1.66). Catalysed by XTP/dITP diphosphohydrolase: 125870910.
- dIDP <=> dITP. ATP + dIDP <=> ADP + dITP (R03530, EC 2.7.4.6). Catalysed by nucleoside-diphosphate kinase: 125841781, 125857586, 125868850, 125873150, 125878363.
- dITP => 2'-Deoxyinosine 5'-phosphate. dITP + H2O <=> 2'-Deoxyinosine 5'-phosphate + Diphosphate (R03531, EC 3.6.1.66). Catalysed by XTP/dITP diphosphohydrolase: 125870910.
- 3'-AMP => Adenosine. 3'-AMP + H2O <=> Adenosine + Orthophosphate (R01562, EC 3.1.3.6). Catalysed by 5'/3'-nucleotidase: 125859666, 125871428, 125873172, 125874431, 125874433.
- Guanosine 3'-phosphate => Guanosine. Guanosine 3'-phosphate + H2O <=> Guanosine + Orthophosphate (R02148, EC 3.1.3.6). Catalysed by 5'/3'-nucleotidase: 125859666, 125871428, 125873172, 125874431, 125874433.
- Sulfate => Adenylyl sulfate. ATP + Sulfate <=> Diphosphate + Adenylyl sulfate (R00529, EC 2.7.7.4). Catalysed by 3'-phosphoadenosine 5'-phosphosulfate synthase: 125857820, 125870671.
- Adenylyl sulfate => 3'-Phosphoadenylyl sulfate. ATP + Adenylyl sulfate <=> ADP + 3'-Phosphoadenylyl sulfate (R00509, EC 2.7.1.25). Catalysed by adenylylsulfate kinase: 125848292, 125849435, 125866125; 3'-phosphoadenosine 5'-phosphosulfate synthase: 125857820, 125870671.

[Compounds on the reference map, across all species]
ATP; ADP; CO2; Ammonia; AMP; GDP; Glycine; DNA; GTP; RNA; Glyoxylate; 3'-Phosphoadenylyl sulfate; Adenosine 3',5'-bisphosphate; Sulfate; L-Glutamine; ITP; Urea; IDP; D-Ribose 5-phosphate; 5-Phospho-alpha-D-ribose 1-diphosphate; IMP; dATP; GMP; Adenine; Carbamoyl phosphate; dADP; Oxalate; Adenosine; Adenylyl sulfate; Guanine; Hypoxanthine; dGTP; HCO3-; Inosine; ADP-ribose; Deoxyguanosine; dAMP; dGDP; dGMP; Urate; Xanthine; Guanosine; Allantoate; Deoxyadenosine; 3',5'-Cyclic AMP; (S)-Ureidoglycolate; alpha-D-Ribose 1-phosphate; Xanthosine 5'-phosphate; XTP; Oxalureate; 3',5'-Cyclic GMP; Guanosine 3',5'-bis(diphosphate); P1,P4-Bis(5'-adenosyl)tetraphosphate; P1,P4-Bis(5'-guanosyl) tetraphosphate; dIDP; dITP; 3'-AMP; Oxamate; Xanthosine; (S)-Ureidoglycine; (R)(-)-Allantoin; (S)-Allantoin; 2',3'-Cyclic AMP; N-Formiminoglycine; 5-Phosphoribosylamine; Aminoimidazole ribotide; Adenosine tetraphosphate; Inosine 5'-tetraphosphate; N6-(1,2-Dicarboxyethyl)-AMP; 5'-Phosphoribosylglycinamide; 5-Amino-4-imidazolecarboxyamide; 5'-Phosphoribosyl-N-formylglycinamide; P1,P4-Bis(5'-xanthosyl) tetraphosphate; Guanosine 3'-diphosphate 5'-triphosphate; 2-(Formamido)-N1-(5'-phosphoribosyl)acetamidine; 1-(5'-Phosphoribosyl)-5-amino-4-imidazolecarboxamide; 1-(5'-Phosphoribosyl)-5-formamido-4-imidazolecarboxamide; 1-(5-Phospho-D-ribosyl)-5-amino-4-imidazolecarboxylate; 1-(5'-Phosphoribosyl)-5-amino-4-(N-succinocarboxamide)-imidazole; 5-Aminoimidazole; Deoxyinosine; Urate-3-ribonucleoside; 5-Ureido-4-imidazole carboxylate; 5-Amino-4-imidazole carboxylate; Acetyl adenylate; Guanosine 3'-phosphate; 2',3'-Cyclic GMP; Imidazolone; 2'-Deoxyinosine 5'-phosphate; P1,P3-Bis(5'-adenosyl) triphosphate; 5'-Benzoylphosphoadenosine; 5'-Butyrylphosphoinosine; 5-Hydroxyisourate; 5-Hydroxy-2-oxo-4-ureido-2,5-dihydro-1H-imidazole-5-carboxylate; 5-Carboxyamino-1-(5-phospho-D-ribosyl)imidazole; N6-Succino-2-amino-2'-deoxyadenylate; dZMP; dZDP; dZTP; 8-Hydroxyadenine; 2,8-Dihydroxyadenine

[Modules complete in this genome]
- De novo purine biosynthesis, PRPP + glutamine => IMP (M00048)
- Adenine ribonucleotide biosynthesis, IMP => ADP,ATP (M00049)
- Guanine ribonucleotide biosynthesis, IMP => GDP,GTP (M00050)
- Deoxyribonucleotide biosynthesis, ADP/GDP/CDP/UDP => dATP/dGTP/dCTP/dUTP (M00053)
- PRPP biosynthesis, ribose-5P => PRPP (M00005)

[Related pathways]
- Pentose phosphate pathway; Arginine biosynthesis; Alanine, aspartate and glutamate metabolism; Glycine, serine and threonine metabolism; Histidine metabolism; Glyoxylate and dicarboxylate metabolism; Thiamine metabolism; Riboflavin metabolism; Folate biosynthesis
